Organism: Oryza brachyantha
Source: MapMan bin assignment (PLAZA 5.0)

NADPH-dependent (3):
LOC102707683, OB07G30280, LOC102718623

Ferredoxin-dependent (FTR) complex (3):
- OB10G10040
- OB02G32750
- OB04G26550

MapMan bin: Redox homeostasis > thiol-based redox regulation > thioredoxin reductase activities
Identifier: 10.4.1
Parent bin: Redox homeostasis > thiol-based redox regulation
Child terms with annotated genes: Redox homeostasis > thiol-based redox regulation > thioredoxin reductase activities > NADPH-dependent thioredoxin reductase (3); Redox homeostasis > thiol-based redox regulation > thioredoxin reductase activities > ferredoxin-dependent thioredoxin reductase (FTR) complex (3)
